Pathway: Purine metabolism - Thermoproteus tenax
KEGG pathway ttn00230
Organism: Thermoproteus tenax (Prokaryotes > Archaea > Thermoproteota > Thermoproteus)
The steps and any description are KEGG's general ones. This genome's genes are matched to them by orthology.
Class: Metabolism > Nucleotide metabolism

## Adenine ribonucleotide biosynthesis, IMP => ADP,ATP (module M00049, complete in this genome)
1) IMP => N6-(1,2-Dicarboxyethyl)-AMP. GTP + IMP + L-Aspartate <=> GDP + Orthophosphate + N6-(1,2-Dicarboxyethyl)-AMP (R01135, EC 6.3.4.4). Catalysed by adenylosuccinate synthase: purA (TTX_0534).
2) N6-(1,2-Dicarboxyethyl)-AMP => AMP. N6-(1,2-Dicarboxyethyl)-AMP <=> Fumarate + AMP (R01083, EC 4.3.2.2). Catalysed by adenylosuccinate lyase: purB (TTX_0264).
3) AMP <=> ADP. ATP + AMP <=> 2 ADP (R00127, EC 2.7.4.3). Catalysed by adenylate kinase: adkA (TTX_1520), TTX_2030; adenylate kinase: TTX_0999.
4) ADP <=> ATP. ATP + NDP <=> ADP + Nucleoside triphosphate (R00331, EC 2.7.4.6). Catalysed by nucleoside-diphosphate kinase: ndk (TTX_0564).

## De novo purine biosynthesis, PRPP + glutamine => IMP (module M00048, partly present)
1) 5-Phospho-alpha-D-ribose 1-diphosphate + L-Glutamine => 5-Phosphoribosylamine. 5-Phosphoribosylamine + Diphosphate + L-Glutamate <=> L-Glutamine + 5-Phospho-alpha-D-ribose 1-diphosphate + H2O (R01072, EC 2.4.2.14). Catalysed by amidophosphoribosyltransferase: purF (TTX_1960), purF (TTX_1961).
2) 5-Phosphoribosylamine => 5'-Phosphoribosylglycinamide. ATP + 5-Phosphoribosylamine + Glycine <=> ADP + Orthophosphate + 5'-Phosphoribosylglycinamide (R04144, EC 6.3.4.13). Catalysed by phosphoribosylamine---glycine ligase: purD (TTX_1964).
3) 5'-Phosphoribosylglycinamide => 5'-Phosphoribosyl-N-formylglycinamide. 10-Formyltetrahydrofolate + 5'-Phosphoribosylglycinamide <=> Tetrahydrofolate + 5'-Phosphoribosyl-N-formylglycinamide (R04325, EC 2.1.2.2). Catalysed by phosphoribosylglycinamide formyltransferase 1: purN (TTX_1968).
4) 5'-Phosphoribosyl-N-formylglycinamide => 2-(Formamido)-N1-(5'-phosphoribosyl)acetamidine. ATP + 5'-Phosphoribosyl-N-formylglycinamide + L-Glutamine + H2O <=> ADP + Orthophosphate + 2-(Formamido)-N1-(5'-phosphoribosyl)acetamidine + L-Glutamate (R04463, EC 6.3.5.3). Catalysed by phosphoribosylformylglycinamidine synthase subunit PurS: purS (TTX_1963); phosphoribosylformylglycinamidine synthase subunit PurQ / glutaminase: purQ (TTX_1962); phosphoribosylformylglycinamidine synthase subunit PurL: purL (TTX_1971).
5) 2-(Formamido)-N1-(5'-phosphoribosyl)acetamidine => Aminoimidazole ribotide. ATP + 2-(Formamido)-N1-(5'-phosphoribosyl)acetamidine <=> ADP + Orthophosphate + Aminoimidazole ribotide (R04208, EC 6.3.3.1). Catalysed by phosphoribosylformylglycinamidine cyclo-ligase: purM (TTX_1966).
6) Aminoimidazole ribotide => 5-Carboxyamino-1-(5-phospho-D-ribosyl)imidazole. ATP + Aminoimidazole ribotide + HCO3- <=> ADP + Orthophosphate + 5-Carboxyamino-1-(5-phospho-D-ribosyl)imidazole (R07404, EC 6.3.4.18). Catalysed by 5-(carboxyamino)imidazole ribonucleotide synthase: purK (TTX_1969).
7) 5-Carboxyamino-1-(5-phospho-D-ribosyl)imidazole <=> 1-(5-Phospho-D-ribosyl)-5-amino-4-imidazolecarboxylate (R07405, EC 5.4.99.18). Catalysed by 5-(carboxyamino)imidazole ribonucleotide mutase: purE (TTX_1970).
8) 1-(5-Phospho-D-ribosyl)-5-amino-4-imidazolecarboxylate <=> 1-(5'-Phosphoribosyl)-5-amino-4-(N-succinocarboxamide)-imidazole. ATP + 1-(5-Phospho-D-ribosyl)-5-amino-4-imidazolecarboxylate + L-Aspartate <=> ADP + Orthophosphate + 1-(5'-Phosphoribosyl)-5-amino-4-(N-succinocarboxamide)-imidazole (R04591, EC 6.3.2.6). Catalysed by phosphoribosylaminoimidazole-succinocarboxamide synthase: purC (TTX_1965).
9) 1-(5'-Phosphoribosyl)-5-amino-4-(N-succinocarboxamide)-imidazole <=> 1-(5'-Phosphoribosyl)-5-amino-4-imidazolecarboxamide. 1-(5'-Phosphoribosyl)-5-amino-4-(N-succinocarboxamide)-imidazole <=> Fumarate + 1-(5'-Phosphoribosyl)-5-amino-4-imidazolecarboxamide (R04559, EC 4.3.2.2). Catalysed by adenylosuccinate lyase: purB.
10) 1-(5'-Phosphoribosyl)-5-amino-4-imidazolecarboxamide => 1-(5'-Phosphoribosyl)-5-formamido-4-imidazolecarboxamide. Formate + ATP + 1-(5'-Phosphoribosyl)-5-amino-4-imidazolecarboxamide <=> ADP + Orthophosphate + 1-(5'-Phosphoribosyl)-5-formamido-4-imidazolecarboxamide (R06975, EC 6.3.4.23). Catalysed by 5-formaminoimidazole-4-carboxamide-1-(beta)-D-ribofuranosyl 5'-monophosphate synthetase: TTX_0542, TTX_0543.
11) 1-(5'-Phosphoribosyl)-5-formamido-4-imidazolecarboxamide <=> IMP. Reaction R01127. No gene is listed for this step.

## Deoxyribonucleotide biosynthesis, ADP/GDP/CDP/UDP => dATP/dGTP/dCTP/dUTP (module M00053, partly present)
1) ADP => dADP. dADP + Thioredoxin disulfide + H2O <=> Thioredoxin + ADP (R02017, EC 1.17.4.1). Catalysed by ribonucleoside-diphosphate reductase alpha chain: nrdA (TTX_1636).
2) dADP <=> dATP. ATP + dADP <=> ADP + dATP (R01137, EC 2.7.4.6). Catalysed by nucleoside-diphosphate kinase: ndk.
3) New starting compound: GDP => dGDP. dGDP + Thioredoxin disulfide + H2O <=> GDP + Thioredoxin (R02019, EC 1.17.4.1). Catalysed by ribonucleoside-diphosphate reductase alpha chain: nrdA.
4) dGDP <=> dGTP. ATP + dGDP <=> ADP + dGTP (R01857, EC 2.7.4.6). Catalysed by nucleoside-diphosphate kinase: ndk.
5) New starting compound: CDP => dCDP. dCDP + Thioredoxin disulfide + H2O <=> Thioredoxin + CDP (R02024, EC 1.17.4.1). Catalysed by ribonucleoside-diphosphate reductase alpha chain: nrdA.
6) dCDP => dCTP. ATP + dCDP <=> ADP + dCTP (R02326, EC 2.7.4.6). Catalysed by nucleoside-diphosphate kinase: ndk.
7) New starting compound: UDP => dUDP. dUDP + Thioredoxin disulfide + H2O <=> Thioredoxin + UDP (R02018, EC 1.17.4.1). Catalysed by ribonucleoside-diphosphate reductase alpha chain: nrdA.
8) dUDP => dUTP. ATP + dUDP <=> ADP + dUTP (R02331, EC 2.7.4.6). Catalysed by nucleoside-diphosphate kinase: ndk.

## Guanine ribonucleotide biosynthesis, IMP => GDP,GTP (module M00050, partly present)
1) IMP => Xanthosine 5'-phosphate. Reaction R01130. No gene is listed for this step.
2) Xanthosine 5'-phosphate => GMP. ATP + Xanthosine 5'-phosphate + Ammonia <=> AMP + Diphosphate + GMP (R01230, EC 6.3.5.2). Catalysed by GMP synthase (glutamine-hydrolysing): guaA (TTX_0786). Alternatively: ATP + Xanthosine 5'-phosphate + L-Glutamine + H2O <=> AMP + Diphosphate + GMP + L-Glutamate (R01231, EC 6.3.5.2). Catalysed by GMP synthase (glutamine-hydrolysing): guaA.
3) GMP <=> GDP. Reaction R00332. No gene is listed for this step.
4) GDP <=> GTP. ATP + GDP <=> ADP + GTP (R00330, EC 2.7.4.6). Catalysed by nucleoside-diphosphate kinase: ndk.

## Further reactions
  IMP => Inosine. IMP + H2O <=> Inosine + Orthophosphate (R01126, EC 3.1.3.5). Catalysed by 5'/3'-nucleotidase: surE (TTX_0106), surE (TTX_1384).
  AMP => Adenosine. AMP + H2O <=> Adenosine + Orthophosphate (R00183, EC 3.1.3.5). Catalysed by 5'/3'-nucleotidase: surE.
  GMP => Guanosine. GMP + H2O <=> Guanosine + Orthophosphate (R01227, EC 3.1.3.5). Catalysed by 5'/3'-nucleotidase: surE.
  D-Ribose 5-phosphate => 5-Phospho-alpha-D-ribose 1-diphosphate. ATP + D-Ribose 5-phosphate <=> AMP + 5-Phospho-alpha-D-ribose 1-diphosphate (R01049, EC 2.7.6.1). Catalysed by ribose-phosphate pyrophosphokinase: prsA (TTX_1005).
  dAMP <=> dADP. ATP + dAMP <=> ADP + dADP (R01547, EC 2.7.4.3). Catalysed by adenylate kinase: adkA, TTX_2030; adenylate kinase: TTX_0999.
  dAMP <=> Deoxyadenosine. dAMP + H2O <=> Deoxyadenosine + Orthophosphate (R02088, EC 3.1.3.5). Catalysed by 5'/3'-nucleotidase: surE.
  Xanthosine 5'-phosphate => Xanthosine. Xanthosine 5'-phosphate + H2O <=> Xanthosine + Orthophosphate (R02719, EC 3.1.3.5). Catalysed by 5'/3'-nucleotidase: surE.
  Carbamoyl phosphate => HCO3- + Ammonia. ATP + Ammonia + HCO3- <=> ADP + Carbamoyl phosphate + H2O (R00150, EC 2.7.2.2). Catalysed by carbamate kinase: arcC (TTX_0807).
  ADP => P1,P4-Bis(5'-adenosyl)tetraphosphate. ADP + ATP <=> Orthophosphate + P1,P4-Bis(5'-adenosyl)tetraphosphate (R00126, EC 2.7.7.53). Catalysed by ATP adenylyltransferase: hit (TTX_0601), TTX_1483.
  P1,P4-Bis(5'-adenosyl)tetraphosphate => ATP. P1,P4-Bis(5'-adenosyl)tetraphosphate + H2O <=> ATP + AMP (R00184, EC 3.6.1.17). Catalysed by bis(5'-nucleosidyl)-tetraphosphatase: TTX_0860, TTX_1445.
  ATP => ADP. ATP + H2O <=> ADP + Orthophosphate (R00086, EC 3.6.1.15). Catalysed by nucleoside-triphosphatase: TTX_1870.
  ATP => 3',5'-Cyclic AMP. ATP <=> 3',5'-Cyclic AMP + Diphosphate (R00089, EC 4.6.1.1). Catalysed by adenylate cyclase, class 2: cyaB (TTX_1884).
  ATP => dATP. ATP + Formate <=> dATP + CO2 + H2O (R11634, EC 1.1.98.6). Catalysed by ribonucleoside-triphosphate reductase (formate): nrdD (TTX_1176).
  dGTP => dGMP. dGTP + H2O <=> dGMP + Diphosphate (R01855, EC 3.6.1.-). Catalysed by XTP/dITP diphosphohydrolase: TTX_1430.
  dGMP <=> Deoxyguanosine. dGMP + H2O <=> Deoxyguanosine + Orthophosphate (R01968, EC 3.1.3.5). Catalysed by 5'/3'-nucleotidase: surE.
  N6-Succino-2-amino-2'-deoxyadenylate => dZMP. N6-Succino-2-amino-2'-deoxyadenylate <=> dZMP + Fumarate (R12851, EC 4.3.2.2). Catalysed by adenylosuccinate lyase: purB.
  dZDP => dZTP. dZDP + ATP <=> dZTP + ADP (R12853, EC 2.7.4.6). Catalysed by nucleoside-diphosphate kinase: ndk.
  GTP => 3',5'-Cyclic GMP. GTP <=> 3',5'-Cyclic GMP + Diphosphate (R00434, EC 4.6.1.1). Catalysed by adenylate cyclase, class 2: cyaB.
  GTP => P1,P4-Bis(5'-guanosyl) tetraphosphate. P1,P4-Bis(5'-guanosyl) tetraphosphate + H2O <=> GTP + GMP (R01232, EC 3.6.1.17). Catalysed by bis(5'-nucleosidyl)-tetraphosphatase: TTX_0860, TTX_1445.
  GTP => dGTP. GTP + Formate <=> dGTP + CO2 + H2O (R11633, EC 1.1.98.6). Catalysed by ribonucleoside-triphosphate reductase (formate): nrdD.
  ITP => IDP. ITP + H2O <=> IDP + Orthophosphate (R00719, EC 3.6.1.73). Catalysed by inosine/xanthosine triphosphatase: TTX_0001.
  IDP <=> ITP. ATP + IDP <=> ADP + ITP (R00722, EC 2.7.4.6). Catalysed by nucleoside-diphosphate kinase: ndk.
  ITP => IMP. ITP + H2O <=> IMP + Diphosphate (R00720, EC 3.6.1.66). Catalysed by XTP/dITP diphosphohydrolase: TTX_1430.
  ADP-ribose => D-Ribose 5-phosphate. ADP-ribose + H2O <=> AMP + D-Ribose 5-phosphate (R01054, EC 3.6.1.13, 3.6.1.-). Catalysed by ADP-ribose diphosphatase: mutT (TTX_1330).
  P1,P4-Bis(5'-xanthosyl) tetraphosphate => XTP. P1,P4-Bis(5'-xanthosyl) tetraphosphate + H2O <=> XTP + Xanthosine 5'-phosphate (R02805, EC 3.6.1.17). Catalysed by bis(5'-nucleosidyl)-tetraphosphatase: TTX_0860, TTX_1445.
  XTP => Xanthosine 5'-phosphate. XTP + H2O <=> Xanthosine 5'-phosphate + Diphosphate (R02720, EC 3.6.1.66). Catalysed by XTP/dITP diphosphohydrolase: TTX_1430.
  dIDP <=> dITP. ATP + dIDP <=> ADP + dITP (R03530, EC 2.7.4.6). Catalysed by nucleoside-diphosphate kinase: ndk.
  dITP => 2'-Deoxyinosine 5'-phosphate. dITP + H2O <=> 2'-Deoxyinosine 5'-phosphate + Diphosphate (R03531, EC 3.6.1.66). Catalysed by XTP/dITP diphosphohydrolase: TTX_1430.
  3'-AMP => Adenosine. 3'-AMP + H2O <=> Adenosine + Orthophosphate (R01562, EC 3.1.3.6). Catalysed by 5'/3'-nucleotidase: surE.
  Guanosine 3'-phosphate => Guanosine. Guanosine 3'-phosphate + H2O <=> Guanosine + Orthophosphate (R02148, EC 3.1.3.6). Catalysed by 5'/3'-nucleotidase: surE.
  Sulfate => Adenylyl sulfate. ATP + Sulfate <=> Diphosphate + Adenylyl sulfate (R00529, EC 2.7.7.4). Catalysed by sulfate adenylyltransferase: sat (TTX_0441).
  Adenylyl sulfate => P1,P4-Bis(5'-adenosyl)tetraphosphate. Adenylyl sulfate + ATP <=> Sulfate + P1,P4-Bis(5'-adenosyl)tetraphosphate (R01618, EC 2.7.7.53). Catalysed by ATP adenylyltransferase: hit, TTX_1483.

## Modules complete in this genome
  Adenine ribonucleotide biosynthesis, IMP => ADP,ATP (M00049)
  PRPP biosynthesis, ribose-5P => PRPP (M00005)
